Protein biosynthesis > aminoacyl-tRNA synthetase activities > lysine-tRNA ligase
Oryza sativa Japonica Group, MapMan bin assignment (MapMan store resource 541)

Identifier: 17.2.13
Parent bin: Protein biosynthesis > aminoacyl-tRNA synthetase activities

Genes assigned to this bin (2):
- LOC4330025 (lysine--tRNA ligase, chloroplastic/mitochondrial)
- LOC4333345 (lysine--tRNA ligase-like)
